Two-component system - Streptococcus zhangguiae
KEGG pathway szg02020
Organism: Streptococcus zhangguiae (Prokaryotes > Bacteria > Bacilli > Streptococcus)
The steps and any description are KEGG's general ones. This genome's genes are matched to them by orthology.
Only part of this genome's gene assignments is listed here.
Class: Environmental Information Processing > Signal transduction

[Interactions and regulation (reference wiring, genes placed by orthology)]
- J5M87_08215 [liaR] induces expression of J5M87_08215 [liaR].
- J5M87_02655 [agrC]/J5M87_06660 [agrC] activates J5M87_02650 [agrA]/J5M87_06665 [agrA] by phosphorylation.

[Genes]
- cydB (J5M87_05570): cytochrome bd ubiquinol oxidase subunit II [K00426; EC 7.1.1.7]
- J5M87_02375: acetyl-CoA C-acetyltransferase [K00626; EC 2.3.1.9]
- J5M87_00055: serine hydrolase [K01467; EC 3.5.2.6]
- glnA (J5M87_00840): glutamine synthetase [K01915; EC 6.3.1.2]
- dnaA (J5M87_00005): chromosomal replication initiator protein [K02313]
- dltA (J5M87_01065): D-alanine--poly(phosphoribitol) ligase subunit 1 [K03367; EC 6.1.1.13]
- dltD (J5M87_01080): D-alanine transfer protein [K03740]
- vicK (J5M87_02595): two-component system, OmpR family, sensor histidine kinase VicK [K07652; EC 2.7.13.3]
- J5M87_02655: GHKL domain-containing protein [K07706; EC 2.7.13.3]
- J5M87_06660: GHKL domain-containing protein [K07706; EC 2.7.13.3]
- J5M87_02650: response regulator transcription factor [K07707]
- J5M87_06665: response regulator transcription factor [K07707]
- J5M87_08215: response regulator transcription factor [K11618]
- dltC (J5M87_01075): D-alanine--poly(phosphoribitol) ligase subunit 2 [K14188; EC 6.1.1.13]
- J5M87_04940: response regulator transcription factor [K19082]
- J5M87_07205: low molecular weight phosphotyrosine protein phosphatase [K25307; EC 3.1.3.48]
